Organism: Acanthochromis polyacanthus. Proteins placed by automatic annotation (unreviewed entries).

Sub-pathway: D-ribose 5-phosphate from beta-D-ribopyranose
Step 2 of 2: ribokinase (EC 2.7.1.15). Genes: RBKS (A0A3Q1F0Q4)
  D-ribose + ATP = D-ribose 5-phosphate + ADP + H(+) [RHEA:13697]

Pathway: D-ribose degradation (carbohydrate metabolism) in Acanthochromis polyacanthus.
